One subsystem of KBase model GCF_000967425.1, a genome-scale metabolic model of Pseudorhizobium banfieldiae: 5 reactions and 19 genes.
The model file names no subsystems; reactions are grouped by the subsystem or pathway that their identifiers have in BiGG, VMH, KEGG or MetaCyc, so a group may be only a fragment of its pathway.

- NAD + CoA + 3-Oxopropanoate <-> NADH + CO2 + Acetyl-CoA in the cytosol. 3-Oxopropanoate:NAD+ oxidoreductase (decarboxylating, CoA-acetylating) (EC 1.2.1.18, 1.2.1.27), encoded by NT26_RS01405.
- L-Alanine + 3-Oxopropanoate <-> Pyruvate + beta-Alanine in the cytosol. L-Alanine:3-oxopropanoate aminotransferase (EC 2.6.1.18), encoded by NT26_RS04640 and NT26_RS11465.
- NADH + 2 H+ + beta-Alanine <-> H2O + NAD + 3-Aminopropanal in the cytosol. 3-aminopropanal:NAD+ oxidoreductase (EC 1.2.1.-, 1.2.1.19, 1.2.1.3), encoded by NT26_RS02990 and NT26_RS12285 and NT26_RS07970 and NT26_RS11730 and NT26_RS00775 and NT26_RS02970 and NT26_RS10485.
- ATP + beta-Alanine + Pantoate -> PPi + AMP + 2 H+ + PAN in the cytosol. (R)-Pantoate:beta-alanine ligase (AMP-forming) (EC 6.3.2.1), no gene assigned.
- 3-Hydroxypropanoyl-CoA <-> H2O + Acrylyl-CoA in the cytosol. 3-Hydroxypropionyl-CoA hydro-lyase (EC 4.2.1.116, 4.2.1.17), encoded by NT26_RS09855 and NT26_RS00825 and NT26_RS10745 and NT26_RS19010 and NT26_RS18995 and NT26_RS02310 and NT26_RS00890 and NT26_RS15235 and NT26_RS20420.

Subsystem: beta-Alanine metabolism